Organism: Gloeomargarita lithophora Alchichica-D10. Proteins placed by automatic annotation (unreviewed entries).

Other members. Genes: GlitD10_1285 (A0A1J0ACE6)

Pathway: protein glycosylation (protein modification) in Gloeomargarita lithophora Alchichica-D10.
